Pinene, camphor and geraniol degradation - Natronomonas pharaonis
KEGG pathway nph00907
Organism: Natronomonas pharaonis (Prokaryotes > Archaea > Methanobacteriota > Natronomonas)
The steps and any description are KEGG's general ones. This genome's genes are matched to them by orthology.
Class: Metabolism > Metabolism of terpenoids and polyketides

[Reactions]
- 7-Methyl-3-oxo-6-octenoyl-CoA => 5-Methylhex-4-enoyl-CoA. 7-Methyl-3-oxo-6-octenoyl-CoA + CoA <=> 5-Methylhex-4-enoyl-CoA + Acetyl-CoA (R08091, EC 2.3.1.16). Catalysed by acetyl-CoA acyltransferase: acaB6 (NP_2260A), acaB2 (NP_2612A), acaB5 (NP_4580A).
- 5-Methyl-3-oxo-4-hexenoyl-CoA => 3-Methylcrotonyl-CoA. 5-Methyl-3-oxo-4-hexenoyl-CoA + CoA <=> 3-Methylcrotonyl-CoA + Acetyl-CoA (R08095, EC 2.3.1.16). Catalysed by acetyl-CoA acyltransferase: acaB6, acaB2, acaB5.
- Links (R)-(+)-Citronellal and Citronellate. (R)-(+)-Citronellal + NAD+ + H2O <=> Citronellate + NADH + H+ (R08087, EC 1.2.1.-). Catalysed by citronellol/citronellal dehydrogenase: NP_4278A.
- Links (S)-(-)-Citronellal and Citronellate. (S)-(-)-Citronellal + NAD+ + H2O <=> Citronellate + NADH + H+ (R08096, EC 1.2.1.-). Catalysed by citronellol/citronellal dehydrogenase: NP_4278A.
- Links beta-Citronellol and (R)-(+)-Citronellal. beta-Citronellol + NAD+ <=> (R)-(+)-Citronellal + NADH + H+ (R10125, EC 1.1.1.-). Catalysed by citronellol/citronellal dehydrogenase: NP_4278A.
- Links (-)-Citronellol and (S)-(-)-Citronellal. (-)-Citronellol + NAD+ <=> (S)-(-)-Citronellal + NADH + H+ (R10126, EC 1.1.1.-). Catalysed by citronellol/citronellal dehydrogenase: NP_4278A.
